# Ribosome biogenesis in eukaryotes - Cheilinus undulatus (humphead wrasse)
KEGG pathway cud03008
Organism: Cheilinus undulatus (humphead wrasse) (Eukaryotes > Animals > Fishes > other Teleostei)
Derived from the reference map by orthology, which does not show that the pathway is active here.
Class: Genetic Information Processing > Translation

## Genes
121506536: 5S ribosomal RNA [K01981]
121506538: 5S ribosomal RNA [K01981]
121506539: 5S ribosomal RNA [K01981]
121506540: 5S ribosomal RNA [K01981]
121506547: 5S ribosomal RNA [K01981]
121506555: 5S ribosomal RNA [K01981]
121506556: 5S ribosomal RNA [K01981]
121506557: 5S ribosomal RNA [K01981]
121521983: 5S ribosomal RNA [K01981]
121521987: 5S ribosomal RNA [K01981]
121521994: 5S ribosomal RNA [K01981]
121522003: 5S ribosomal RNA [K01981]
121522004: 5S ribosomal RNA [K01981]
121522005: 5S ribosomal RNA [K01981]
121522006: 5S ribosomal RNA [K01981]
121522007: 5S ribosomal RNA [K01981]
121522008: 5S ribosomal RNA [K01981]
121522009: 5S ribosomal RNA [K01981]
121522011: 5S ribosomal RNA [K01981]
121522014: 5S ribosomal RNA [K01981]
121522015: 5S ribosomal RNA [K01981]
121522016: 5S ribosomal RNA [K01981]
121522017: 5S ribosomal RNA [K01981]
121522020: 5S ribosomal RNA [K01981]
121522021: 5S ribosomal RNA [K01981]
121522022: 5S ribosomal RNA [K01981]
121522023: 5S ribosomal RNA [K01981]
121522024: 5S ribosomal RNA [K01981]
121522034: 5S ribosomal RNA [K01981]
121522045: 5S ribosomal RNA [K01981]
121523137: 5S ribosomal RNA [K01981]
121523142: 5S ribosomal RNA [K01981]
121523143: 5S ribosomal RNA [K01981]
121524598: 5S ribosomal RNA [K01981]
121524609: 5S ribosomal RNA [K01981]
121524621: 5S ribosomal RNA [K01981]
121524622: 5S ribosomal RNA [K01981]
121514346: 28S ribosomal RNA [K01982]
csnk2a4 (121507051): casein kinase II subunit alpha [K03097; EC 2.7.11.1]
121510206: casein kinase II subunit alpha'-like [K03097; EC 2.7.11.1]
121514216: casein kinase II subunit alpha-like [K03097; EC 2.7.11.1]
csnk2a2b (121514727): casein kinase II subunit alpha' isoform X1 [K03097; EC 2.7.11.1]
121513037: casein kinase II subunit beta-like [K03115]
csnk2b (121524323): casein kinase II subunit beta [K03115]
eif6 (121506805): translation initiation factor 6 [K03264]
pop5 (121510054): ribonuclease P/MRP protein subunit POP5 [K03537; EC 3.1.26.5]
pop4 (121506879): ribonuclease P protein subunit p29 [K03538; EC 3.1.26.5]
rpp30 (121528477): ribonuclease P protein subunit p30 [K03539; EC 3.1.26.5]
drosha (121527250): ribonuclease 3 isoform X1 [K03685; EC 3.1.26.3]
gtpbp4 (121520707): nucleolar GTP-binding protein [K06943]
riok1 (121519930): serine/threonine-protein kinase RIO1 [K07178; EC 2.7.11.1]
riok2 (121509884): serine/threonine-protein kinase RIO2 [K07179; EC 2.7.11.1]
nmd3 (121521691): 60S ribosomal export protein NMD3 [K07562]
ran (121515897): GTP-binding nuclear protein Ran [K07936]
rcl1 (121525045): RNA 3'-terminal phosphate cyclase-like protein [K11108]
gar1 (121516461): H/ACA ribonucleoprotein complex subunit 1 [K11128]
nhp2 (121518810): H/ACA ribonucleoprotein complex subunit 2 [K11129]
dkc1 (121526198): H/ACA ribonucleoprotein complex subunit 4 [K11131; EC 5.4.99.-]
nob1 (121506747): RNA-binding protein NOB1 [K11883]
xrn1 (121519947): 5'-3' exoribonuclease 1 [K12618; EC 3.1.13.-]
xrn2 (121521427): 5'-3' exoribonuclease 2 [K12619; EC 3.1.13.-]
snu13b (121528456): U4/U6 small nuclear ribonucleoprotein SNU13 [K12845]
nxf1a (121516246): nuclear RNA export factor [K14284]
nxt2 (121516239): NTF2-related export protein 1/2 [K14285]
xpo1a (121508731): exportin-1 [K14290]
xpo1b (121511029): exportin-1 isoform X1 [K14290]
121505099: small nucleolar RNA U3 [K14483]
nat10 (121515779): N-acetyltransferase 10 [K14521; EC 2.3.1.-]
rpp38 (121513385): ribonuclease P protein subunit p38 [K14523; EC 3.1.26.5]
121503861: ribonuclease P protein subunit p25-like [K14525; EC 3.1.26.5]
rpp25l (121513700): ribonuclease P protein subunit p25-like protein [K14525; EC 3.1.26.5]
121514484: ribonuclease P protein subunit p25-like protein [K14525; EC 3.1.26.5]
pop7 (121504666): ribonuclease P protein subunit p20 [K14527; EC 3.1.26.5]
rpp40 (121520280): ribonuclease P protein subunit p40 [K14530; EC 3.1.26.5]
121511268: ribosome assembly protein 1 [K14536; EC 3.6.5.-]
gnl2 (121514093): nuclear GTP-binding protein [K14537]
gnl3l (121503854): nuclear GTP-binding protein [K14538]
gnl3 (121528496): nuclear GTP-binding protein [K14538]
lsg1 (121511756): large subunit GTPase 1 [K14539; EC 3.6.1.-]
nol6 (121509880): U3 small nucleolar RNA-associated protein 22 [K14544]
rrp7a (121529181): ribosomal RNA-processing protein 7 [K14545]
wdr43 (121526450): U3 small nucleolar RNA-associated protein 5 [K14546]
utp4 (121514600): U3 small nucleolar RNA-associated protein 4 [K14548]
utp15 (121509814): U3 small nucleolar RNA-associated protein 15 [K14549]
heatr1 (121528314): U3 small nucleolar RNA-associated protein 10 [K14550]
wdr75 (121522662): NET1-associated nuclear protein 1 (U3 small nucleolar RNA-associated protein 17) [K14552]
utp18 (121529233): U3 small nucleolar RNA-associated protein 18 [K14553]
wdr36 (121524649): U3 small nucleolar RNA-associated protein 21 [K14554]
tbl3 (121503864): U3 small nucleolar RNA-associated protein 13 [K14555]
wdr3 (121522192): U3 small nucleolar RNA-associated protein 12 [K14556]
utp6 (121509079): U3 small nucleolar RNA-associated protein 6 [K14557]
pwp2h (121505997): periodic tryptophan protein 2 [K14558]
mphosph10 (121514277): U3 small nucleolar RNA-associated protein MPP10 [K14559]
imp3 (121520006): U3 small nucleolar ribonucleoprotein protein IMP3 [K14560]
imp4 (121509319): U3 small nucleolar ribonucleoprotein protein IMP4 [K14561]
fbl (121514286): rRNA 2'-O-methyltransferase fibrillarin [K14563; EC 2.1.1.-]
nop56 (121507420): nucleolar protein 56 [K14564]
nop58 (121506020): nucleolar protein 58 [K14565]
fcf1 (121526068): U3 small nucleolar RNA-associated protein 24 [K14566]
si:dkey-251i10.3 (121506592): U3 small nucleolar RNA-associated protein 14 [K14567]
emg1 (121513802): ribosomal RNA small subunit methyltransferase NEP1 [K14568; EC 2.1.1.260]
bms1 (121528871): ribosome biogenesis protein BMS1 [K14569]
121507896: RNA exonuclease [K14570; EC 3.1.-.-]
zgc:152968 (121509294): RNA exonuclease [K14570; EC 3.1.-.-]
rexo1 (121512674): RNA exonuclease [K14570; EC 3.1.-.-]
nvl (121511531): ribosome biogenesis ATPase [K14571]
mdn1 (121521040): midasin [K14572]
rbm28 (121515457): nucleolar protein 4 [K14573]
sbds (121516271): ribosome maturation protein SDO1 [K14574]
afg2a (121515956): ATPase family gene 2 protein homolog A [K14575]
ak6 (121510016): adenylate kinase isoenzyme 6 [K18532; EC 2.7.4.3]
